External stimuli response > light > UV-B light > photoreceptor (UVR8)
Allium sativum, MapMan bin assignment (PLAZA 5.0)

Identifier: 26.1.3.1
Parent bin: External stimuli response > light > UV-B light

Genes assigned to this bin (2):
- Asa0G03802
- Asa6G01362
